A KEGG organism pathway
Organism: Proteiniphilum saccharofermentans (Prokaryotes > Bacteria > Bacteroidota > Proteiniphilum)
Genes are placed on KEGG's reference pathway by orthology. The organism may not use every step.

Genes
- rpoA (PSM36_0846): DNA-directed RNA polymerase subunit alpha [K03040; EC 2.7.7.6]
- rpoB (PSM36_2937): DNA-directed RNA polymerase subunit beta [K03043; EC 2.7.7.6]
- rpoC (PSM36_2938): DNA-directed RNA polymerase subunit beta' [K03046; EC 2.7.7.6]

This pathway is RNA polymerase - Proteiniphilum saccharofermentans.
KEGG pathway psac03020
Class: Genetic Information Processing > Transcription
